Organism: Vaccinium macrocarpon
Source: MapMan bin assignment (PLAZA 5.0)

Component AUG1 (2):
vmacro07818 vmacro08529

Accessory component GIP1 (2):
vmacro08998, vmacro17426

Component AUG2 (2):
vmacro09357, vmacro12662

Component AUG3 (1):
vmacro21304

Component AUG4 (1):
vmacro11723

Component AUG5 (1):
vmacro18126

Component AUG6 (2):
vmacro18313, vmacro05923

Component AUG7 (1):
vmacro13592

Component AUG8 (1):
vmacro16783

Accessory component EDE1 (1):
vmacro03582

MapMan bin: Cytoskeleton organisation > microtubular network > microtubule Tubulin heterodimer formation > Augmin gamma-Tubulin Ring Complex recruiting complex
Identifier: 20.1.2.2
Parent bin: Cytoskeleton organisation > microtubular network > microtubule Tubulin heterodimer formation
Child terms with annotated genes: Cytoskeleton organisation > microtubular network > microtubule Tubulin heterodimer formation > Augmin gamma-Tubulin Ring Complex recruiting complex > component AUG1 (2); Cytoskeleton organisation > microtubular network > microtubule Tubulin heterodimer formation > Augmin gamma-Tubulin Ring Complex recruiting complex > accessory component GIP1 (2); Cytoskeleton organisation > microtubular network > microtubule Tubulin heterodimer formation > Augmin gamma-Tubulin Ring Complex recruiting complex > component AUG2 (2); Cytoskeleton organisation > microtubular network > microtubule Tubulin heterodimer formation > Augmin gamma-Tubulin Ring Complex recruiting complex > component AUG3 (1); Cytoskeleton organisation > microtubular network > microtubule Tubulin heterodimer formation > Augmin gamma-Tubulin Ring Complex recruiting complex > component AUG4 (1); Cytoskeleton organisation > microtubular network > microtubule Tubulin heterodimer formation > Augmin gamma-Tubulin Ring Complex recruiting complex > component AUG5 (1); Cytoskeleton organisation > microtubular network > microtubule Tubulin heterodimer formation > Augmin gamma-Tubulin Ring Complex recruiting complex > component AUG6 (2); Cytoskeleton organisation > microtubular network > microtubule Tubulin heterodimer formation > Augmin gamma-Tubulin Ring Complex recruiting complex > component AUG7 (1); Cytoskeleton organisation > microtubular network > microtubule Tubulin heterodimer formation > Augmin gamma-Tubulin Ring Complex recruiting complex > component AUG8 (1); Cytoskeleton organisation > microtubular network > microtubule Tubulin heterodimer formation > Augmin gamma-Tubulin Ring Complex recruiting complex > accessory component EDE1 (1)
